Organism: Strongylocentrotus purpuratus. Proteins placed by automatic annotation (unreviewed entries).

Member: diphosphomevalonate decarboxylase (EC 4.1.1.33). Genes: LOC764382 (A0A7M7N4W9)
  (R)-5-diphosphomevalonate + ATP = isopentenyl diphosphate + ADP + CO2 + phosphate [RHEA:23732]
Member: 7-dehydrocholesterol reductase (EC 1.3.1.21). Genes: LOC100890065 (A0A7M7NRP0), LOC576295 (A0A7M7PR16)
  cholesterol + NADP(+) = 7-dehydrocholesterol + NADPH + H(+) [RHEA:23984]
  7-dehydrodesmosterol + NADPH + H(+) = desmosterol + NADP(+) [RHEA:46740]
Member: Delta(14)-sterol reductase (EC 1.3.1.70). Genes: LOC581447 (A0A7M7GFW7)
  5alpha-cholest-8,14-dien-3beta-ol + NADPH + H(+) = 5alpha-cholest-8-en-3beta-ol + NADP(+) [RHEA:46456]
  4,4-dimethyl-8,14-cholestadien-3beta-ol + NADPH + H(+) = 4,4-dimethyl-5alpha-cholest-8-en-3beta-ol + NADP(+) [RHEA:46812]
  4,4-dimethyl-5alpha-cholesta-8,24-dien-3beta-ol + NADP(+) = 4,4-dimethyl-5alpha-cholesta-8,14,24-trien-3beta-ol + NADPH + H(+) [RHEA:18561]
Member: Delta(14)-sterol reductase (EC 1.3.1.70). Genes: LOC581447 (A0A7M7RDE6)
  4,4-dimethyl-8,14-cholestadien-3beta-ol + NADPH + H(+) = 4,4-dimethyl-5alpha-cholest-8-en-3beta-ol + NADP(+) [RHEA:46812]
  4,4-dimethyl-5alpha-cholesta-8,24-dien-3beta-ol + NADP(+) = 4,4-dimethyl-5alpha-cholesta-8,14,24-trien-3beta-ol + NADPH + H(+) [RHEA:18561]
  5alpha-cholest-8,14-dien-3beta-ol + NADPH + H(+) = 5alpha-cholest-8-en-3beta-ol + NADP(+) [RHEA:46456]

Pathway: cholesterol biosynthesis (steroid biosynthesis) in Strongylocentrotus purpuratus.
